Chlorocyclohexane and chlorobenzene degradation - Brevundimonas goettingensis
KEGG pathway bgoe00361
Organism: Brevundimonas goettingensis (Prokaryotes > Bacteria > Alphaproteobacteria > Brevundimonas)
Derived from the reference map by orthology, which does not show that the pathway is active here.
Class: Metabolism > Xenobiotics biodegradation and metabolism

## Reactions
  2,5-Dichloro-carboxymethylenebut-2-en-4-olide => 2,5-Dichloro-4-oxohex-2-enedioate. 2,5-Dichloro-carboxymethylenebut-2-en-4-olide + H2O <=> 2,5-Dichloro-4-oxohex-2-enedioate (R06835, EC 3.1.1.45). Catalysed by carboxymethylenebutenolidase: IFJ75_16030.
  cis-2-Chloro-4-carboxymethylenebut-2-en-1,4-olide => 2-Chloromaleylacetate. cis-2-Chloro-4-carboxymethylenebut-2-en-1,4-olide + H2O <=> 2-Chloromaleylacetate (R05511, EC 3.1.1.45). Catalysed by carboxymethylenebutenolidase: IFJ75_16030.
  trans-4-Carboxymethylenebut-2-en-4-olide => 2-Maleylacetate. trans-4-Carboxymethylenebut-2-en-4-olide + H2O <=> 2-Maleylacetate (R06838, EC 3.1.1.45). Catalysed by carboxymethylenebutenolidase: IFJ75_16030.
  cis-4-Carboxymethylenebut-2-en-4-olide => 2-Maleylacetate. cis-4-Carboxymethylenebut-2-en-4-olide + H2O <=> 2-Maleylacetate (R03893, EC 3.1.1.45). Catalysed by carboxymethylenebutenolidase: IFJ75_16030.
  Protoanemonin => cis-Acetylacrylate. Protoanemonin + H2O <=> cis-Acetylacrylate (R05510, EC 3.1.1.45). Catalysed by carboxymethylenebutenolidase: IFJ75_16030.
  2,3,5-Trichlorodienelactone => 2,3,5-Trichloromaleylacetate. 2,3,5-Trichlorodienelactone + H2O <=> 2,3,5-Trichloromaleylacetate (R09136, EC 3.1.1.45). Catalysed by carboxymethylenebutenolidase: IFJ75_16030.

## Compounds on the reference map, across all species
CO2; Succinate; Catechol; Phenol; Glycolate; Hydroquinone; 2-Hydroxymuconate semialdehyde; Benzene; 4-Chlorophenol; 2-Maleylacetate; 4-Chlorocatechol; Pentachlorophenol; 2,4-Dichlorophenol; Benzene-1,2,4-triol; 3,5-Dichlorocatechol; Tetrachlorohydroquinone; 2-Chloro-cis,cis-muconate; 3-Chloro-cis,cis-muconate; 2,4-Dichlorophenoxyacetate; 2,4-Dichloro-cis,cis-muconate; cis-1,2-Dihydrobenzene-1,2-diol; cis-4-Carboxymethylenebut-2-en-4-olide; 2-Chloro-2,5-dihydro-5-oxofuran-2-acetate; cis-2-Chloro-4-carboxymethylenebut-2-en-1,4-olide; trans-2-Chloro-4-carboxymethylenebut-2-en-1,4-olide; 3-Chlorocatechol; 6-Chlorobenzene-1,2,4-triol; 2-Chloromaleylacetate; 1,2,4-Trichlorobenzene; gamma-Pentachlorocyclohexene; 1,3,4,6-Tetrachloro-1,4-cyclohexadiene; 2,4,5-Trichloro-2,5-cyclohexadiene-1-ol; 2,5-Dichloro-2,5-cyclohexadiene-1,4-diol; 2,5-Dichlorohydroquinone; Chlorohydroquinone; 2,5-Dichlorophenol; cis,cis-4-Hydroxymuconic semialdehyde; Chloroacetic acid; beta-1,2,3,4,5,6-Hexachlorocyclohexane; delta-3,4,5,6-Tetrachlorocyclohexene; Chlorobenzene; Lindane; 4-Chlorophenoxyacetate; 5-Chloro-2-hydroxymuconic semialdehyde; Protoanemonin; cis-Acetylacrylate; 1,4-Dichlorobenzene; 3,6-Dichloro-cis-1,2-dihydroxycyclohexa-3,5-diene; 3,6-Dichlorocatechol; 2,5-Dichloro-cis,cis-muconate; 2,6-Dichlorophenol; 2,6-Dichlorohydroquinone; 2,4,6-Trichlorophenol; 2,3,6-Trichlorohydroquinone; 2,4,5-Trichlorophenoxyacetic acid; 2,4,5-Trichlorophenol; 5-Chloro-1,2,4-trihydroxybenzene; 2-Hydroxy-1,4-benzoquinone; 5,6-Dichloro-1,3-cyclohexadiene; 3,4,6-Trichlorocatechol; 3,4,6-Trichloro-cis-1,2-dihydroxycyclohexa-3,5-diene; 2,3,5-Trichloro-cis,cis-muconate; 2,5-Dichloro-carboxymethylenebut-2-en-4-olide; 2,5-Dichloro-4-oxohex-2-enedioate; 2-Chloro-3-oxoadipate; 3-Chloro-cis-1,2-dihydroxycyclohexa-3,5-diene; trans-4-Carboxymethylenebut-2-en-4-olide; 2,4-Dichloroaniline; 4-Chloroaniline; beta-2,3,4,5,6-Pentachlorocyclohexanol; beta-2,3,5,6-Tetrachloro-1,4-cyclohexanediol; 3-Chloro-2-hydroxymuconic semialdehyde; 1,2,3,4-Tetrachlorobenzene; cis-Chlorobenzene dihydrodiol; Tetrachlorocatechol; Tetrachloro-cis,cis-muconate; 2,3,5-Trichlorodienelactone; 2,3,5-Trichloromaleylacetate; 2,4-Dichloro-3-oxoadipate; Chloranil; 2,6-Dichloro-p-benzoquinone; 2,5-Dichloro-p-benzoquinone; 5-Chloro-2-hydroxy-p-benzoquinone

## Related pathways
  Citrate cycle (TCA cycle); Benzoate degradation; Glyoxylate and dicarboxylate metabolism
